Lysine metabolism in Moritella dasanensis ArB 0140
Subsystem of EMBL GEMs Moritella dasanensis ArB 0140, a genome-scale metabolic model of Moritella dasanensis ArB 0140. It holds 6 reactions and 4 genes.
The model file names no subsystems; reactions are grouped by the subsystem or pathway that their identifiers have in BiGG, VMH, KEGG or MetaCyc, so a group may be only a fragment of its pathway.

1. Lysine oxygenase (LYSMO), EC 1.13.12.2
   L-Lysine + O2 => CO2 + H+ + H2O + 5-Aminopentanamide  (cytosol)

2. APENTAMAH, EC 3.5.1.30
   H2O + 5-Aminopentanamide => 5-Aminopentanoate + Ammonia  (cytosol)
   Genes: WP_017220506.1

3. 5-aminopentanoate:2-oxoglutarate aminotransferase (APTNAT), EC 2.6.1.48
   2-Oxoglutarate + 5-Aminopentanoate <=> L-Glutamate + 5-Oxopentanoate  (cytosol)

4. Glutarate-semialdehyde:NAD+ oxidoreductase (OXPTNDH), EC 1.2.1.20
   H2O + Nicotinamide adenine dinucleotide + 5-Oxopentanoate => 2 H+ + Nicotinamide adenine dinucleotide - reduced + Glutarate  (cytosol)
   Genes: WP_017220939.1 or WP_033197505.1

5. Glutaryl-CoA synthetase (GLCOAS), EC 6.2.1.6
   ATP + Coenzyme A + Glutarate => ADP + Phosphate + Glutaryl-CoA  (cytosol)
   Genes: WP_017222218.1

6. Glutaryl-CoA dehydrogenase (citosol) (GLUTCOADHc), EC 1.3.99.7
   Flavin adenine dinucleotide oxidized + H+ + Glutaryl-CoA => Crotonoyl-CoA + CO2 + Flavin adenine dinucleotide reduced  (cytosol)

Genes: WP_017220506.1, WP_017222218.1, WP_017220939.1, WP_033197505.1